One subsystem of EMBL GEMs Clostridium populeti 743A, a genome-scale metabolic model of Clostridium populeti 743A: 4 reactions and 6 genes.
The model file names no subsystems; reactions are grouped by the subsystem or pathway that their identifiers have in BiGG, VMH, KEGG or MetaCyc, so a group may be only a fragment of its pathway.

- ATP + L-Glutamate + Ammonium -> ADP + L-Glutamine + H+ + Phosphate in the cytosol. Glutamine synthetase (EC 6.3.1.2), encoded by WP_092559639.1 or WP_092560313.1 or WP_092562133.1.
- 2-Oxoglutarate + L-Glutamine + H+ + Nicotinamide adenine dinucleotide phosphate - reduced -> 2 L-Glutamate + Nicotinamide adenine dinucleotide phosphate in the cytosol. Glutamate synthase (NADPH) (EC 1.4.1.13), encoded by WP_092561349.1 and WP_092561351.1.
- L-Glutamate + H2O + Nicotinamide adenine dinucleotide -> 2-Oxoglutarate + H+ + Nicotinamide adenine dinucleotide - reduced + Ammonium in the cytosol. Glutamate dehydrogenase  NAD (EC 1.4.1.4), encoded by WP_092563691.1.
- L-Glutamate + H2O + Nicotinamide adenine dinucleotide phosphate <-> 2-Oxoglutarate + H+ + Nicotinamide adenine dinucleotide phosphate - reduced + Ammonium in the cytosol. Glutamate dehydrogenase (NADP) (EC 1.4.1.4), encoded by WP_092563691.1.

Subsystem: Glutamate metabolism